Organism: Streptacidiphilus jiangxiensis. Proteins placed by automatic annotation (unreviewed entries).

Sub-pathway: iminoaspartate from L-aspartate (oxidase route)
Step 1 of 1: L-aspartate oxidase (EC 1.4.3.16). Genes: SAMN05414137_108217 (A0A1H7Q096)
  L-aspartate + O2 = iminosuccinate + H2O2 [RHEA:25876]

Sub-pathway: nicotinate D-ribonucleotide from nicotinate
Step 1 of 1: nicotinate phosphoribosyltransferase (EC 6.3.4.21). Genes: SAMN05414137_110191 (A0A1H7RNE3)
  5-phospho-alpha-D-ribose 1-diphosphate + nicotinate + ATP + H2O = nicotinate beta-D-ribonucleotide + ADP + phosphate + diphosphate [RHEA:36163]

Sub-pathway: quinolinate from L-kynurenine
Step 2 of 3: kynureninase (EC 3.7.1.3). Genes: kynU (SAMN05414137_10118, A0A1H7F010)
  L-kynurenine + H2O = anthranilate + L-alanine + H(+) [RHEA:16813]
  3-hydroxy-L-kynurenine + H2O = 3-hydroxyanthranilate + L-alanine + H(+) [RHEA:25143]

Sub-pathway: quinolinate from iminoaspartate
Step 1 of 1: quinolinate synthase (EC 2.5.1.72). Genes: nadA (SAMN05414137_112223, A0A1H7SVD2)
  iminosuccinate + dihydroxyacetone phosphate = quinolinate + phosphate + 2 H2O + H(+) [RHEA:25888]

Sub-pathway: nicotinate D-ribonucleotide from quinolinate
Step 1 of 1: nicotinate-nucleotide diphosphorylase (carboxylating) (EC 2.4.2.19). Genes: SAMN05414137_108218 (A0A1H7Q073)
  nicotinate beta-D-ribonucleotide + CO2 + diphosphate = quinolinate + 5-phospho-alpha-D-ribose 1-diphosphate + 2 H(+) [RHEA:12733]

Sub-pathway: deamido-NAD(+) from nicotinate D-ribonucleotide
Step 1 of 1: nicotinate-nucleotide adenylyltransferase (EC 2.7.7.18). Genes: nadD (SAMN05414137_111198, A0A1H7SA08)
  nicotinate beta-D-ribonucleotide + ATP + H(+) = deamido-NAD(+) + diphosphate [RHEA:22860]

Sub-pathway: NAD(+) from deamido-NAD(+) (L-Gln route)
Step 1 of 1: NAD(+) synthase (glutamine-hydrolyzing) (EC 6.3.5.1). Genes: nadE (SAMN05414137_11842, A0A1H7VH47)
  deamido-NAD(+) + L-glutamine + ATP + H2O = L-glutamate + AMP + diphosphate + NAD(+) + H(+) [RHEA:24384]

Sub-pathway: NAD(+) from deamido-NAD(+) (ammonia route)
Step 1 of 1: NAD(+) synthase (EC 6.3.1.5). Genes: nadE (SAMN05414137_116166, A0A1H7UVE2)
  deamido-NAD(+) + NH4(+) + ATP = AMP + diphosphate + NAD(+) + H(+) [RHEA:21188]

Pathway: NAD(+) biosynthesis (cofactor biosynthesis) in Streptacidiphilus jiangxiensis.
